A KEGG organism pathway
Organism: Pikeienuella piscinae (Prokaryotes > Bacteria > Alphaproteobacteria > Pikeienuella)
Genes are placed on KEGG's reference pathway by orthology. The organism may not use every step.

## Interactions and regulation (reference wiring, genes placed by orthology)
G5B40_08640 [crp]/G5B40_12630 [crp] induces expression of G5B40_14855 [zur].

## Genes
hfq (G5B40_02815): RNA chaperone Hfq [K03666]
G5B40_00380: anthranilate synthase component I [K01657; EC 4.1.3.27]
G5B40_07590: aminodeoxychorismate/anthranilate synthase component II [K01658; EC 4.1.3.27]
G5B40_20785: 3-deoxy-7-phosphoheptulonate synthase class II [K01626; EC 2.5.1.54]
G5B40_11695: extracellular solute-binding protein [K02055]
G5B40_04570: hypothetical protein [K02053]
G5B40_11680: ABC transporter permease [K02053]
G5B40_11685: ABC transporter permease [K02054]
G5B40_11690: ABC transporter ATP-binding protein [K02052]
G5B40_10010: ABC transporter substrate-binding protein [K01999]
G5B40_03810: ABC transporter substrate-binding protein [K01999]
G5B40_01750: ABC transporter substrate-binding protein [K01999]
G5B40_02310: ABC transporter substrate-binding protein [K01999]
G5B40_06415: ABC transporter substrate-binding protein [K01999]
G5B40_09330: ABC transporter substrate-binding protein [K01999]
G5B40_09820: ABC transporter substrate-binding protein [K01999]
G5B40_10305: ABC transporter substrate-binding protein [K01999]
G5B40_11350: ABC transporter substrate-binding protein [K01999]
G5B40_12170: ABC transporter substrate-binding protein [K01999]
G5B40_15325: ABC transporter substrate-binding protein [K01999]
G5B40_15435: ABC transporter substrate-binding protein [K01999]
G5B40_19705: ABC transporter substrate-binding protein [K01999]
G5B40_20095: ABC transporter substrate-binding protein [K01999]
G5B40_01745: branched-chain amino acid ABC transporter permease [K01997]
G5B40_02315: branched-chain amino acid ABC transporter permease [K01997]
G5B40_03805: branched-chain amino acid ABC transporter permease [K01997]
G5B40_06420: branched-chain amino acid ABC transporter permease [K01997]
G5B40_09325: branched-chain amino acid ABC transporter permease [K01997]
G5B40_09835: branched-chain amino acid ABC transporter permease [K01997]
G5B40_10000: branched-chain amino acid ABC transporter permease [K01997]
G5B40_10290: branched-chain amino acid ABC transporter permease [K01997]
G5B40_11335: branched-chain amino acid ABC transporter permease [K01997]
G5B40_12165: branched-chain amino acid ABC transporter permease [K01997]
G5B40_15320: branched-chain amino acid ABC transporter permease [K01997]
G5B40_15440: branched-chain amino acid ABC transporter permease [K01997]
G5B40_19710: branched-chain amino acid ABC transporter permease [K01997]
G5B40_20080: branched-chain amino acid ABC transporter permease [K01997]
G5B40_01740: branched-chain amino acid ABC transporter permease [K01998]
G5B40_15445: branched-chain amino acid ABC transporter permease [K01998]
G5B40_02320: branched-chain amino acid ABC transporter permease [K01998]
G5B40_06425: branched-chain amino acid ABC transporter permease [K01998]
G5B40_09320: branched-chain amino acid ABC transporter permease [K01998]
G5B40_09840: branched-chain amino acid ABC transporter permease [K01998]
G5B40_10005: branched-chain amino acid ABC transporter permease [K01998]
G5B40_10285: branched-chain amino acid ABC transporter permease [K01998]
G5B40_11330: branched-chain amino acid ABC transporter permease [K01998]
G5B40_12160: branched-chain amino acid ABC transporter permease [K01998]
G5B40_15315: branched-chain amino acid ABC transporter permease [K01998]
G5B40_19715: branched-chain amino acid ABC transporter permease [K01998]
G5B40_20090: branched-chain amino acid ABC transporter permease [K01998]
G5B40_01735: ABC transporter ATP-binding protein [K01995]
G5B40_02325: ABC transporter ATP-binding protein [K01995]
G5B40_03795: ABC transporter ATP-binding protein [K01995]
G5B40_06405: ABC transporter ATP-binding protein [K01995]
G5B40_09315: ABC transporter ATP-binding protein [K01995]
G5B40_09825: ABC transporter ATP-binding protein [K01995]
G5B40_09990: ABC transporter ATP-binding protein [K01995]
G5B40_10280: ABC transporter ATP-binding protein [K01995]
G5B40_11345: ABC transporter ATP-binding protein [K01995]
G5B40_12155: ABC transporter ATP-binding protein [K01995]
G5B40_15310: ABC transporter ATP-binding protein [K01995]
G5B40_15450: ABC transporter ATP-binding protein [K01995]
G5B40_19720: ABC transporter ATP-binding protein [K01995]
G5B40_20065: ABC transporter ATP-binding protein [K01995]
G5B40_01730: ATP-binding cassette domain-containing protein [K01996]
G5B40_02330: ABC transporter ATP-binding protein [K01996]
G5B40_03790: ABC transporter ATP-binding protein [K01996]
G5B40_06410: ABC transporter ATP-binding protein [K01996]
G5B40_09310: ABC transporter ATP-binding protein [K01996]
G5B40_09830: ABC transporter ATP-binding protein [K01996]
G5B40_09995: ABC transporter ATP-binding protein [K01996]
G5B40_11340: ABC transporter ATP-binding protein [K01996]
G5B40_12150: ABC transporter ATP-binding protein [K01996]
G5B40_15305: ABC transporter ATP-binding protein [K01996]
G5B40_15455: ABC transporter ATP-binding protein [K01996]
G5B40_19725: ABC transporter ATP-binding protein [K01996]
G5B40_20100: ABC transporter ATP-binding protein [K01996]
G5B40_15395: hypothetical protein [K20276]
G5B40_11990: AMP-binding protein [K01897; EC 6.2.1.3]
G5B40_20060: long-chain fatty acid--CoA ligase [K01897; EC 6.2.1.3]
G5B40_08640: Crp/Fnr family transcriptional regulator [K10914]
G5B40_12630: Crp/Fnr family transcriptional regulator [K10914]
G5B40_14855: transcriptional repressor [K09823]
ribA (G5B40_12885): GTP cyclohydrolase II [K01497; EC 3.5.4.25]
ribD (G5B40_03725): bifunctional diaminohydroxyphosphoribosylaminopyrimidine deaminase/5-amino-6-(5-phosphoribosylamino)uracil reductase RibD [K11752; EC 3.5.4.26, 1.1.1.193]
G5B40_00610: ABC transporter substrate-binding protein [K02035]
G5B40_01055: peptide ABC transporter substrate-binding protein [K02035]
G5B40_01755: ABC transporter substrate-binding protein [K02035]
G5B40_01840: ABC transporter substrate-binding protein [K02035]
G5B40_03690: ABC transporter substrate-binding protein [K02035]
G5B40_05260: ABC transporter substrate-binding protein [K02035]
G5B40_06315: hypothetical protein [K02035]
G5B40_06460: ABC transporter substrate-binding protein [K02035]
G5B40_06710: ABC transporter substrate-binding protein [K02035]
G5B40_08700: twin-arginine translocation signal domain-containing protein [K02035]
G5B40_09425: ABC transporter substrate-binding protein [K02035]
G5B40_11740: peptide ABC transporter substrate-binding protein [K02035]
G5B40_12275: ABC transporter substrate-binding protein [K02035]
G5B40_13250: ABC transporter substrate-binding protein [K02035]
G5B40_14930: ABC transporter substrate-binding protein [K02035]
G5B40_15120: hypothetical protein [K02035]
G5B40_15645: ABC transporter substrate-binding protein [K02035]
G5B40_15685: ABC transporter substrate-binding protein [K02035]
G5B40_16460: ABC transporter substrate-binding protein [K02035]
G5B40_18630: ABC transporter substrate-binding protein [K02035]
G5B40_19935: ABC transporter substrate-binding protein [K02035]
G5B40_09415: ABC transporter permease [K02033]
G5B40_00605: ABC transporter permease [K02033]
G5B40_01050: ABC transporter permease [K02033]
G5B40_01760: ABC transporter permease [K02033]
G5B40_03695: ABC transporter permease [K02033]
G5B40_05275: ABC transporter permease [K02033]
G5B40_06310: ABC transporter permease [K02033]
G5B40_06455: ABC transporter permease [K02033]
G5B40_06720: ABC transporter permease [K02033]
G5B40_08705: ABC transporter permease [K02033]
G5B40_08870: ABC transporter permease [K02033]
G5B40_09070: ABC transporter permease [K02033]
G5B40_11735: ABC transporter permease [K02033]
G5B40_12280: ABC transporter permease [K02033]
G5B40_13245: ABC transporter permease [K02033]
G5B40_14935: ABC transporter permease [K02033]
G5B40_15135: ABC transporter permease [K02033]
G5B40_15650: ABC transporter permease [K02033]
G5B40_15690: ABC transporter permease [K02033]
G5B40_16465: ABC transporter permease [K02033]
G5B40_18635: ABC transporter permease [K02033]
G5B40_19930: ABC transporter permease [K02033]
G5B40_00600: ABC transporter permease [K02034]
G5B40_01045: ABC transporter permease [K02034]
G5B40_01765: ABC transporter permease [K02034]
G5B40_03700: ABC transporter permease [K02034]
G5B40_05270: ABC transporter permease [K02034]
G5B40_06305: ABC transporter permease [K02034]
G5B40_06450: ABC transporter permease [K02034]
G5B40_06725: ABC transporter permease [K02034]
G5B40_08710: ABC transporter permease [K02034]
G5B40_08875: ABC transporter permease [K02034]
G5B40_09065: ABC transporter permease [K02034]
G5B40_09420: ABC transporter permease [K02034]
G5B40_11730: ABC transporter permease [K02034]
G5B40_12285: ABC transporter permease [K02034]
G5B40_13240: ABC transporter permease [K02034]
G5B40_14940: ABC transporter permease [K02034]
G5B40_15140: ABC transporter permease [K02034]
G5B40_15655: ABC transporter permease [K02034]
G5B40_15695: ABC transporter permease [K02034]
G5B40_16470: ABC transporter permease [K02034]
G5B40_18640: ABC transporter permease [K02034]
G5B40_19925: ABC transporter permease [K02034]
G5B40_11725: ABC transporter ATP-binding protein [K02031]
G5B40_00595: ABC transporter ATP-binding protein [K02031, K02032]
G5B40_01770: ABC transporter ATP-binding protein [K02031, K02032]
G5B40_03705: ABC transporter ATP-binding protein [K02031, K02032]
G5B40_05265: ABC transporter ATP-binding protein [K02031, K02032]
G5B40_06445: ABC transporter ATP-binding protein [K02031, K02032]
G5B40_06730: ABC transporter ATP-binding protein [K02031, K02032]
G5B40_08880: ABC transporter ATP-binding protein [K02031]
G5B40_09060: ABC transporter ATP-binding protein [K02031]
G5B40_12290: ABC transporter ATP-binding protein [K02031, K02032]
G5B40_13255: ABC transporter ATP-binding protein [K02031, K02032]
G5B40_15125: ABC transporter ATP-binding protein [K02031]
G5B40_15660: ABC transporter ATP-binding protein [K02031]
G5B40_16475: ABC transporter ATP-binding protein [K02031, K02032]
G5B40_18645: ABC transporter ATP-binding protein [K02031, K02032]
G5B40_14945: ABC transporter ATP-binding protein [K02031]
G5B40_15700: ABC transporter ATP-binding protein [K02031]
G5B40_01065: ABC transporter ATP-binding protein [K02031]
G5B40_08720: dipeptide ABC transporter ATP-binding protein [K02032]
G5B40_15705: ABC transporter ATP-binding protein [K02032]
G5B40_11720: ATP-binding cassette domain-containing protein [K02032]
G5B40_15130: ABC transporter ATP-binding protein [K02032]
G5B40_14950: ATP-binding cassette domain-containing protein [K02032]
G5B40_01060: dipeptide ABC transporter ATP-binding protein [K02032]
yidC (G5B40_17565): membrane protein insertase YidC [K03217]
secE (G5B40_16745): preprotein translocase subunit SecE [K03073]
secG (G5B40_16875): preprotein translocase subunit SecG [K03075]
secY (G5B40_20375): preprotein translocase subunit SecY [K03076]
yajC (G5B40_03295): preprotein translocase subunit YajC [K03210]
secA (G5B40_16425): preprotein translocase subunit SecA [K03070; EC 7.4.2.8]
ftsY (G5B40_19880): signal recognition particle-docking protein FtsY [K03110]
secB (G5B40_13000): protein-export chaperone SecB [K03071]
ffh (G5B40_08145): signal recognition particle protein [K03106; EC 3.6.5.4]

## Compounds on the reference map, across all species
Oxygen; Orthophosphate; Sulfate; Succinate semialdehyde; 4-Aminobutanoate; L-Noradrenaline; L-Adrenaline; L-Fucose; N-Butyryl-L-homoserine lactone; N-(3-Oxooctanoyl)homoserine lactone; N-Heptanoylhomoserine lactone; N-(3-Hydroxy-7-cis-tetradecenoyl)homoserine lactone; 2-Heptyl-3-hydroxy-quinolone; AI-2; 3',5'-Cyclic diGMP; CAI-1; N-Acyl-L-homoserine lactone; cis-11-Methyl-2-dodecenoic acid; 2-Heptyl-4(1H)-quinolone; N-(4-Coumaroyl)-L-homoserine lactone; (4S)-4-Hydroxy-5-phosphooxypentane-2,3-dione; N-(3-Hydroxybutanoyl)-L-homoserine lactone; N-Hexanoyl-L-homoserine lactone; N-(3-Oxohexanoyl)-L-homoserine lactone; N-Octanoyl-L-homoserine lactone; N-3-Hydroxyoctanoyl-L-homoserine lactone; N-3-Oxo-dodecanoyl-L-homoserine lactone; cis-2-Dodecenoic acid; AIP-1; CSP; CSP; Blp; SHP2; SHP3; cCF10; iCF10; cAD1; iAD1; ComX pheromone; PhrA pentapeptide; PhrC pentapeptide; PhrE pentapeptide; PhrF pentapeptide; PhrG pentapeptide; PhrH pentapeptide; PhrK pentapeptide; NprX peptide; PapR peptide; AIP-2; AIP-3; AIP-4; AgrD peptide; AgrD1 peptide; GBAP; R-THMF

This pathway is Quorum sensing - Pikeienuella piscinae.
KEGG pathway hdh02024
Class: Cellular Processes > Cellular community - prokaryotes

Quorum sensing (QS) is a regulatory system that allows bacteria to share information about cell density and adjust gene expression accordingly. All QS bacteria produce and release chemical signal molecules called autoinducers (AIs) that increase in concentration as a function of cell density. The most commonly studied AIs belong to one of the following three categories: acylated homoserine lactones, also referred to as AI-1, used by Gram-negative bacteria; peptide signals, used by Gram-positive bacteria; and AI-2, used by both Gram-negative and Gram-positive bacteria. QS can be divided into at least 4 steps: production of AIs by the bacterial cell; release of AIs, either actively or passively, into the surrounding environment; recognition of AIs by specific receptors; and leading to changes in gene regulation once they exceed a threshold concentration. The processes controlled by QS include virulence, competence, conjugation, antibiotic production, motility, sporulation, and biofilm formation.

## Related pathways
Phenazine biosynthesis; Flagellar assembly
